# Purine metabolism - Sphingosinicella wutangchuni LY54
KEGG pathway swu00230
Organism: Sphingosinicella wutangchuni LY54 (Prokaryotes > Bacteria > Alphaproteobacteria > Sphingomonas)
The steps and any description are KEGG's general ones. This genome's genes are matched to them by orthology.
Only part of this genome's gene assignments is listed here.
Class: Metabolism > Nucleotide metabolism

De novo purine biosynthesis, PRPP + glutamine => IMP (module M00048, complete in this genome)
1. 5-Phospho-alpha-D-ribose 1-diphosphate + L-Glutamine => 5-Phosphoribosylamine. 5-Phosphoribosylamine + Diphosphate + L-Glutamate <=> L-Glutamine + 5-Phospho-alpha-D-ribose 1-diphosphate + H2O (R01072, EC 2.4.2.14). Catalysed by amidophosphoribosyltransferase: purF (SH591_15535).
2. 5-Phosphoribosylamine => 5'-Phosphoribosylglycinamide. Reaction R04144.
3. 5'-Phosphoribosylglycinamide => 5'-Phosphoribosyl-N-formylglycinamide. Reaction R04325 or R06974.
4. 5'-Phosphoribosyl-N-formylglycinamide => 2-(Formamido)-N1-(5'-phosphoribosyl)acetamidine. ATP + 5'-Phosphoribosyl-N-formylglycinamide + L-Glutamine + H2O <=> ADP + Orthophosphate + 2-(Formamido)-N1-(5'-phosphoribosyl)acetamidine + L-Glutamate (R04463, EC 6.3.5.3). Catalysed by phosphoribosylformylglycinamidine synthase subunit PurL: purL (SH591_13175).
5. 2-(Formamido)-N1-(5'-phosphoribosyl)acetamidine => Aminoimidazole ribotide. ATP + 2-(Formamido)-N1-(5'-phosphoribosyl)acetamidine <=> ADP + Orthophosphate + Aminoimidazole ribotide (R04208, EC 6.3.3.1). Catalysed by phosphoribosylformylglycinamidine cyclo-ligase: purM (SH591_01195).
6. Aminoimidazole ribotide => 5-Carboxyamino-1-(5-phospho-D-ribosyl)imidazole. Reaction R07404.
7. 5-Carboxyamino-1-(5-phospho-D-ribosyl)imidazole <=> 1-(5-Phospho-D-ribosyl)-5-amino-4-imidazolecarboxylate. Reaction R07405.
8. 1-(5-Phospho-D-ribosyl)-5-amino-4-imidazolecarboxylate <=> 1-(5'-Phosphoribosyl)-5-amino-4-(N-succinocarboxamide)-imidazole. Reaction R04591.
9. 1-(5'-Phosphoribosyl)-5-amino-4-(N-succinocarboxamide)-imidazole <=> 1-(5'-Phosphoribosyl)-5-amino-4-imidazolecarboxamide. 1-(5'-Phosphoribosyl)-5-amino-4-(N-succinocarboxamide)-imidazole <=> Fumarate + 1-(5'-Phosphoribosyl)-5-amino-4-imidazolecarboxamide (R04559, EC 4.3.2.2). Catalysed by adenylosuccinate lyase: purB (SH591_03020).
10. 1-(5'-Phosphoribosyl)-5-amino-4-imidazolecarboxamide => 1-(5'-Phosphoribosyl)-5-formamido-4-imidazolecarboxamide. 10-Formyltetrahydrofolate + 1-(5'-Phosphoribosyl)-5-amino-4-imidazolecarboxamide <=> Tetrahydrofolate + 1-(5'-Phosphoribosyl)-5-formamido-4-imidazolecarboxamide (R04560, EC 2.1.2.3). Catalysed by phosphoribosylaminoimidazolecarboxamide formyltransferase / IMP cyclohydrolase: purH (SH591_09345).
11. 1-(5'-Phosphoribosyl)-5-formamido-4-imidazolecarboxamide <=> IMP. IMP + H2O <=> 1-(5'-Phosphoribosyl)-5-formamido-4-imidazolecarboxamide (R01127, EC 3.5.4.10). Catalysed by phosphoribosylaminoimidazolecarboxamide formyltransferase / IMP cyclohydrolase: purH.

Further reactions
- N6-(1,2-Dicarboxyethyl)-AMP => AMP. N6-(1,2-Dicarboxyethyl)-AMP <=> Fumarate + AMP (R01083, EC 4.3.2.2). Catalysed by adenylosuccinate lyase: purB.
- Xanthosine 5'-phosphate => GMP. ATP + Xanthosine 5'-phosphate + Ammonia <=> AMP + Diphosphate + GMP (R01230, EC 6.3.5.2). Catalysed by GMP synthase (glutamine-hydrolysing): guaA (SH591_14380).
- Xanthosine 5'-phosphate => GMP. ATP + Xanthosine 5'-phosphate + L-Glutamine + H2O <=> AMP + Diphosphate + GMP + L-Glutamate (R01231, EC 6.3.5.2). Catalysed by GMP synthase (glutamine-hydrolysing): guaA.
- Urea => HCO3- + Ammonia. Urea + 2 H2O <=> HCO3- + 2 Ammonia (R13420, EC 3.5.1.5). Catalysed by urease subunit alpha: ureC (SH591_11525).
- ATP => AMP. ATP + H2O <=> AMP + Diphosphate (R00087, EC 3.6.1.9). Catalysed by nucleoside triphosphate diphosphatase: mazG (SH591_01320).
- N6-Succino-2-amino-2'-deoxyadenylate => dZMP. N6-Succino-2-amino-2'-deoxyadenylate <=> dZMP + Fumarate (R12851, EC 4.3.2.2). Catalysed by adenylosuccinate lyase: purB.
- GTP => GMP. GTP + H2O <=> GMP + Diphosphate (R00426, EC 3.6.1.9). Catalysed by nucleoside triphosphate diphosphatase: mazG.
- ITP => IMP. ITP + H2O <=> IMP + Diphosphate (R00720, EC 3.6.1.66, 3.6.1.8). Catalysed by nucleoside triphosphate diphosphatase: mazG.
- Sulfate => Adenylyl sulfate. ATP + Sulfate <=> Diphosphate + Adenylyl sulfate (R00529, EC 2.7.7.4). Catalysed by sulfate adenylyltransferase subunit 2: cysD (SH591_12445), cysD (SH591_14060), cysD (SH591_15455).

Modules complete in this genome
- De novo purine biosynthesis, PRPP + glutamine => IMP (M00048)
- Adenine ribonucleotide biosynthesis, IMP => ADP,ATP (M00049)
